Organism: Pseudomonas mucidolens. Proteins placed by automatic annotation (unreviewed entries).

Member: anhydro-N-acetylmuramic acid kinase (EC 2.7.1.170). Genes: anmK (SAMN05216202_5243, A0A1H2P135)
  1,6-anhydro-N-acetyl-beta-muramate + ATP + H2O = N-acetyl-D-muramate 6-phosphate + ADP + H(+) [RHEA:24952]
Member: UDP-N-acetylmuramate L-alanyl-gamma-D-glutamyl-meso-2,6-diaminoheptanedioate ligase (EC 6.3.2.45). Genes: mpl (SAMN05216202_5407, A0A1H2P2Y1)
  UDP-N-acetyl-alpha-D-muramate + L-alanyl-gamma-D-glutamyl-meso-2,6-diaminopimelate + ATP = UDP-N-acetyl-alpha-D-muramoyl-L-alanyl-gamma-D-glutamyl-meso-2,6-diaminopimelate + ADP + phosphate + H(+) [RHEA:29563]
Other members. Genes: nagZ (SAMN05216202_2910, A0A1H2N3B1)

Pathway: peptidoglycan recycling (cell wall biogenesis) in Pseudomonas mucidolens.
